L-serine biosynthesis in Nonomuraea jiangxiensis

Class: Amino-acid biosynthesis. Proteins placed by automatic annotation (unreviewed entries).

Sub-pathway: L-serine from 3-phospho-D-glycerate
Step 1 of 3: phosphoglycerate dehydrogenase (EC 1.1.1.95); 2-oxoglutarate reductase (EC 1.1.1.399). Genes: SAMN05421869_11456 (A0A1G8ZF62)
  (2R)-3-phosphoglycerate + NAD(+) = 3-phosphooxypyruvate + NADH + H(+) [RHEA:12641]
  (R)-2-hydroxyglutarate + NAD(+) = 2-oxoglutarate + NADH + H(+) [RHEA:49612]
Step 2 of 3: phosphoserine transaminase (EC 2.6.1.52). Genes: serC (SAMN05421869_14635, A0A1G9TWU0)
  O-phospho-L-serine + 2-oxoglutarate = 3-phosphooxypyruvate + L-glutamate [RHEA:14329]
  4-(phosphooxy)-L-threonine + 2-oxoglutarate = (R)-3-hydroxy-2-oxo-4-phosphooxybutanoate + L-glutamate [RHEA:16573]
Step 3 of 3: phosphoserine phosphatase (EC 3.1.3.3). Genes: SAMN05421869_12764 (A0A1G9L242)
  O-phospho-L-serine + H2O = L-serine + phosphate [RHEA:21208]
  O-phospho-D-serine + H2O = D-serine + phosphate [RHEA:24873]
